Organism: Vaccinium macrocarpon
Source: MapMan bin assignment (PLAZA 5.0)

Genes assigned to this bin (11):
vmacro02069, vmacro03168, vmacro03169, vmacro03170, vmacro03500, vmacro08991, vmacro14169, vmacro14469, vmacro19089, vmacro19090, vmacro21381

MapMan bin: Protein homeostasis > ubiquitin-proteasome system > ubiquitin-fold protein conjugation > ubiquitin conjugation (ubiquitylation) > ubiquitin-ligase E3 activities > RBR-type E3 ligase activities > plant-specific E3 ubiquitin ligase (RSL/RFA)
Identifier: 19.2.2.1.4.4.4
Parent bin: Protein homeostasis > ubiquitin-proteasome system > ubiquitin-fold protein conjugation > ubiquitin conjugation (ubiquitylation) > ubiquitin-ligase E3 activities > RBR-type E3 ligase activities
